Lysine biosynthesis II

Organism: Beta vulgaris
Source: Plant Reactome R-BVU-1119283; GO: obsolete L-lysine biosynthetic process via diaminopimelate and L-2-acetamido-6-oxoheptanedioate (GO:0033360)

Inferred computationally, by protein orthology, from the curated rice pathway; names of forms and residue numbers follow that pathway's proteins.

Parent pathway: Amino acid biosynthesis

Steps, following the curated links (steps without a link are placed after those that make their inputs):

1. aspartate kinase
Equation: L-Asp + ATP -> L-aspartyl-4-phosphate + ADP
Takes place in: cytosol
Catalyst: aspartate kinase, aspartate kinase activity (EC 2.7.2.4)
Where:
  L-Asp = L-aspartate(1-)
  L-aspartyl-4-phosphate = 4-phospho-L-aspartic acid
  aspartate kinase = any of LOC104897469, LOC104888130
Leads to: step 2
Leads on, in another pathway, to: aspartate-semialdehyde dehydrogenase plastidic (in Lysine biosynthesis VI)

2. aspartate-semialdehyde dehydrogenase
Equation: L-aspartyl-4-phosphate + NADPH + H+ -> L-aspartate-semialdehyde + NADP+ + Pi
Takes place in: cytosol
Catalyst: aspartate-semialdehyde dehydrogenase, aspartate-semialdehyde dehydrogenase (NADP+) activity (EC 1.2.1.11)
Where:
  L-aspartate-semialdehyde = L-aspartic 4-semialdehyde
  aspartate-semialdehyde dehydrogenase = any of Homologues of semialdehyde dehydrogenase (LOC_OS03G42110.1), LOC104902692
  Homologues of semialdehyde dehydrogenase (LOC_OS03G42110.1) = any of LOC104885186, LOC104906821
Leads to: step 3
Leads on, in another pathway, to: homoserine dehydrogenase (in Homoserine biosynthesis)

3. dihydrodipicolinate synthase
Equation: L-aspartate-semialdehyde + PYR -> L-2,3-dihydrodipicolinate + 2 H2O
Takes place in: cytosol
Catalyst: Homologues of dihydrodipicolinate synthase (LOC_OS04G48540.1), 4-hydroxy-tetrahydrodipicolinate synthase activity (EC 4.3.3.7)
Where:
  PYR = pyruvate
  L-2,3-dihydrodipicolinate = (S)-2,3-dihydrodipicolinic acid
  Homologues of dihydrodipicolinate synthase (LOC_OS04G48540.1) = any of LOC104900293, LOC104888348
Leads to: step 4
Leads on, in another pathway, to: dihydrodipicolinate reductase plastidic (in Lysine biosynthesis VI)

4. dihydrodipicolinate reductase
Equation: L-2,3-dihydrodipicolinate + NAD(P)H + H+ -> tetrahydrodipicolinate + NAD(P)+
Takes place in: cytosol
Catalyst: dihydrodipicolinate reductase, 4-hydroxy-tetrahydrodipicolinate reductase activity (EC 1.17.1.8)
Where:
  NAD(P)H = any of NADH, NADPH
  tetrahydrodipicolinate = (S)-2,3,4,5-tetrahydrodipicolinate(2-)
  NAD(P)+ = any of NAD+, NADP+
  dihydrodipicolinate reductase = any of LOC104906446, Homologues of semialdehyde dehydrogenase (LOC_OS03G42110.1), Homologues of dihydrodipicolinate reductase (LOC_OS02G24020.1), LOC104883299, Homologues of glyceraldehyde-3-phosphate dehydrogenase (LOC_OS04G40950.1), LOC104906366, Homologues of glyceraldehyde-3-phosphate dehydrogenase (LOC_OS08G03290.1)
  Homologues of dihydrodipicolinate reductase (LOC_OS02G24020.1) = any of LOC104908457, LOC104906043
  Homologues of glyceraldehyde-3-phosphate dehydrogenase (LOC_OS04G40950.1) = any of LOC104893518, LOC104897637
  Homologues of glyceraldehyde-3-phosphate dehydrogenase (LOC_OS08G03290.1) = any of LOC104893518, LOC104897637
Leads on, in another pathway, to: diaminopimelate aminotransferase plastidic (in Lysine biosynthesis VI)

5. diaminopimelate decarboxylase
Equation: meso-diaminopimelate -> CO2 + L-Lys
Takes place in: cytosol
Catalyst: LOC104904321, diaminopimelate decarboxylase activity (EC 4.1.1.20)
Where:
  meso-diaminopimelate = meso-2,6-diaminopimelic acid
  L-Lys = L-lysinium(1+)

Genes (15): LOC104883299, LOC104885186, LOC104888130, LOC104888348, LOC104893518, LOC104897469, LOC104897637, LOC104900293, LOC104902692, LOC104904321, LOC104906043, LOC104906366, LOC104906446, LOC104906821, LOC104908457